Organism: Amycolatopsis umgeniensis. Proteins placed by automatic annotation (unreviewed entries).

Sub-pathway: glycine from L-threonine
Step 1 of 2: L-threonine 3-dehydrogenase (EC 1.1.1.103). Genes: tdh (HDA45_000812, A0A841AWG7)
  L-threonine + NAD(+) = (2S)-2-amino-3-oxobutanoate + NADH + H(+) [RHEA:13161]
Step 2 of 2: glycine C-acetyltransferase (EC 2.3.1.29). Genes: kbl (HDA45_000811, A0A841AWQ1)
  glycine + acetyl-CoA = (2S)-2-amino-3-oxobutanoate + CoA [RHEA:20736]

Pathway: L-threonine degradation via oxydo-reductase pathway (amino-acid degradation) in Amycolatopsis umgeniensis.
